Alpha-ribazole biosynthesis in Syntrophomonas zehnderi OL-4

Class: Nucleoside biosynthesis. Proteins placed by automatic annotation (unreviewed entries).

Sub-pathway: alpha-ribazole from 5,6-dimethylbenzimidazole
Step 1 of 2: nicotinate-nucleotide--dimethylbenzimidazole phosphoribosyltransferase (EC 2.4.2.21). Genes: cobT (2650, A0A0E3W3V2), cobT (2653, A0A0E4C9Q1)
  5,6-dimethylbenzimidazole + nicotinate beta-D-ribonucleotide = alpha-ribazole 5'-phosphate + nicotinate + H(+) [RHEA:11196]
